Protein modification > phosphorylation > TKL protein kinase superfamily > RLCK-VIII receptor-like protein kinase families
Arabidopsis thaliana, MapMan bin assignment (MapMan store resource 532)

Identifier: 18.4.1.38
Parent bin: Protein modification > phosphorylation > TKL protein kinase superfamily
Child terms with annotated genes: Protein modification > phosphorylation > TKL protein kinase superfamily > RLCK-VIII receptor-like protein kinase families > receptor-like protein kinase (RLCK-VIII) (11); Protein modification > phosphorylation > TKL protein kinase superfamily > RLCK-VIII receptor-like protein kinase families > receptor-like protein kinase (RLCK-VIII-sis) (1)

Protein modification > phosphorylation > TKL protein kinase superfamily > RLCK-VIII receptor-like protein kinase families > receptor-like protein kinase (RLCK-VIII) (11):
- AT3G17410 (Protein kinase superfamily protein)
- AT2G41970 (Protein kinase superfamily protein)
- AT1G48220 (Protein kinase superfamily protein)
- AT1G06700 (Protein kinase superfamily protein)
- AT2G30730 (Protein kinase superfamily protein)
- AT2G43230 (Protein kinase superfamily protein)
- AT1G48210 (Protein kinase superfamily protein)
- AT3G62220 (Protein kinase superfamily protein)
- PTI1-4 (Protein kinase superfamily protein)
- AT2G30740 (Protein kinase superfamily protein)
- AT3G59350 (Protein kinase superfamily protein)

Protein modification > phosphorylation > TKL protein kinase superfamily > RLCK-VIII receptor-like protein kinase families > receptor-like protein kinase (RLCK-VIII-sis) (1):
- NCRK (Protein kinase superfamily protein)
